Regulon: 30174.t000095 targets
Species: Ricinus communis
Database: PlantRegMap
Method: promoter motif matches that lie in conserved elements or pass the FunTFBS conservation filter

Targets with a functional binding site (FunTFBS) (64):
29726.t000001, 29973.t000021, 28324.t000001, 29804.t000057, 29263.t000004, 29820.t000049, 29719.t000020, 30147.t000297, 29844.t000177, 29848.t000200, 30147.t000502, 29676.t000089, 30101.t000015, 27568.t000015, 29966.t000010, 30131.t000251, 30174.t000432, 29686.t000030, 27471.t000003, 29634.t000045, 29745.t000010, 28883.t000040, 30131.t000258, 29981.t000010, 29844.t000215,
27956.t000009, 29981.t000009, 29633.t000024, 30174.t000031, 27613.t000009, 30078.t000077, 30055.t000041, 30101.t000014, 29863.t000011, 29908.t000146, 27401.t000010, 29851.t000020, 29801.t000125, 30005.t000043, 29726.t000177, 29584.t000010, 30128.t000155, 29850.t000004, 30008.t000013, 30131.t000227, 29883.t000048, 30143.t000009, 30147.t000290, 29889.t000031, 30169.t000179,
29666.t000001, 29983.t000079, 30174.t000013, 29794.t000021, 29848.t000201, 30170.t000283, 29070.t000003, 30169.t000012, 29780.t000034, 29933.t000077, 30169.t000013, 28470.t000018, 30143.t000018, 30138.t000128

Targets with a motif in a conserved element (141):
27506.t000001, 27715.t000005, 27777.t000011, 27985.t000053, 28153.t000012, 28208.t000003, 28219.t000002, 28238.t000003, 28470.t000013, 28543.t000017, 28619.t000001, 28644.t000013, 28725.t000006, 28726.t000003, 28779.t000004, 28838.t000008, 28872.t000002, 29005.t000011, 29048.t000002, 29154.t000008, 29269.t000010, 29269.t000011, 29453.t000002, 29585.t000027, 29597.t000012,
29601.t000006, 29601.t000021, 29615.t000001, 29629.t000069, 29634.t000077, 29634.t000083, 29636.t000012, 29637.t000047, 29647.t000105, 29650.t000006, 29676.t000086, 29688.t000003, 29691.t000001, 29703.t000059, 29705.t000025, 29706.t000022, 29706.t000033, 29726.t000075, 29729.t000010, 29737.t000066, 29738.t000051, 29739.t000064, 29742.t000030, 29751.t000063, 29751.t000095,
29764.t000020, 29765.t000021, 29771.t000001, 29773.t000009, 29794.t000072, 29813.t000037, 29813.t000080, 29813.t000081, 29820.t000027, 29822.t000014, 29827.t000140, 29835.t000032, 29838.t000092, 29842.t000043, 29848.t000066, 29848.t000209, 29851.t000113, 29863.t000001, 29869.t000039, 29889.t000013, 29889.t000066, 29889.t000128, 29900.t000045, 29900.t000086, 29904.t000163,
29904.t000164, 29908.t000111, 29908.t000186, 29908.t000224, 29908.t000264, 29912.t000128, 29912.t000168, 29912.t000242, 29917.t000004, 29933.t000001, 29933.t000061, 29955.t000001, 29974.t000003, 29983.t000046, 29983.t000100, 29983.t000161, 29993.t000031, 30026.t000039, 30039.t000010, 30039.t000011, 30055.t000042, 30055.t000076, 30064.t000024, 30068.t000003, 30068.t000021,
30073.t000019, 30078.t000031, 30078.t000070, 30099.t000002, 30115.t000019, 30128.t000057, 30128.t000290, 30128.t000326, 30128.t000387, 30131.t000196, 30138.t000071, 30138.t000162, 30138.t000223, 30138.t000239, 30143.t000024, 30146.t000147, 30147.t000123, 30147.t000153, 30147.t000244, 30147.t000485, 30147.t000556, 30150.t000017, 30156.t000043, 30162.t000008, 30167.t000038,
30169.t000047, 30169.t000217, 30169.t000254, 30169.t000255, 30170.t000234, 30170.t000311, 30170.t000381, 30170.t000501, 30170.t000798, 30174.t000021, 30174.t000070, 30174.t000092, 30174.t000095, 30174.t000221, 30190.t000519, 30190.t000573
